UDP-alpha-D-glucuronate biosynthesis in Cellulomonas xylanilytica

Class: Nucleotide-sugar biosynthesis. Proteins placed by automatic annotation (unreviewed entries).

Sub-pathway: UDP-alpha-D-glucuronate from UDP-alpha-D-glucose
Step 1 of 1: UDP-glucose 6-dehydrogenase (EC 1.1.1.22). Genes: CXY01_16060 (A0A510V2Q7), CXY01_20010 (A0A510V6B7)
  UDP-alpha-D-glucose + 2 NAD(+) + H2O = UDP-alpha-D-glucuronate + 2 NADH + 3 H(+) [RHEA:23596]
